# Protein homeostasis > ubiquitin-proteasome system > 26S proteasome > 19S regulatory particle > non-ATPase components

Organism: Zea mays
Source: MapMan bin assignment (PLAZA 5.0)

Protein homeostasis > ubiquitin-proteasome system > 26S proteasome > 19S regulatory particle > non-ATPase components > regulatory component RPN1 (2):
- LOC100384330 (uncharacterized LOC100384330)
- LOC103654920 (26S proteasome non-ATPase regulatory subunit 2 homolog A)

Protein homeostasis > ubiquitin-proteasome system > 26S proteasome > 19S regulatory particle > non-ATPase components > regulatory component RPN11 (5):
LOC100217166, LOC103649975, LOC103655818, LOC118472287, Zm00001eb219280

Protein homeostasis > ubiquitin-proteasome system > 26S proteasome > 19S regulatory particle > non-ATPase components > regulatory component RPN12 (2):
- LOC100192879 (26S proteasome non-ATPase regulatory subunit 8)
- LOC100282470 (26S proteasome non-ATPase regulatory subunit 8)

Protein homeostasis > ubiquitin-proteasome system > 26S proteasome > 19S regulatory particle > non-ATPase components > regulatory component RPN13 (1):
LOC100281651

Protein homeostasis > ubiquitin-proteasome system > 26S proteasome > 19S regulatory particle > non-ATPase components > regulatory component RPN2 (4):
LOC100274443, LOC100382965, LOC103642042, LOC103645964

Protein homeostasis > ubiquitin-proteasome system > 26S proteasome > 19S regulatory particle > non-ATPase components > regulatory component RPN3 (2):
LOC100282792, LOC100283005

Protein homeostasis > ubiquitin-proteasome system > 26S proteasome > 19S regulatory particle > non-ATPase components > regulatory component RPN5 (5):
LOC103627906, LOC100382103, Zm00001eb072590, Zm00001eb364990, Zm00001eb339840

Protein homeostasis > ubiquitin-proteasome system > 26S proteasome > 19S regulatory particle > non-ATPase components > regulatory component RPN6 (3):
- LOC100193485 (26S proteasome non-ATPase regulatory subunit 11-like protein)
- LOC100284700 (uncharacterized LOC100284700)
- LOC111589223 (26S proteasome non-ATPase regulatory subunit 11 homolog)

Protein homeostasis > ubiquitin-proteasome system > 26S proteasome > 19S regulatory particle > non-ATPase components > regulatory component RPN7 (2):
LOC100282303, LOC100282612

Protein homeostasis > ubiquitin-proteasome system > 26S proteasome > 19S regulatory particle > non-ATPase components > regulatory component RPN8 (2):
LOC100276453, LOC100274928

Protein homeostasis > ubiquitin-proteasome system > 26S proteasome > 19S regulatory particle > non-ATPase components > regulatory component RPN9 (2):
LOC100283395, LOC100285832

Protein homeostasis > ubiquitin-proteasome system > 26S proteasome > 19S regulatory particle > non-ATPase components > regulatory component RPN10 (3):
LOC100272940, LOC100283637, LOC100382157

Identifier: 19.2.5.2.2
Parent bin: Protein homeostasis > ubiquitin-proteasome system > 26S proteasome > 19S regulatory particle
Child terms with annotated genes: Protein homeostasis > ubiquitin-proteasome system > 26S proteasome > 19S regulatory particle > non-ATPase components > regulatory component RPN1 (2); Protein homeostasis > ubiquitin-proteasome system > 26S proteasome > 19S regulatory particle > non-ATPase components > regulatory component RPN11 (5); Protein homeostasis > ubiquitin-proteasome system > 26S proteasome > 19S regulatory particle > non-ATPase components > regulatory component RPN12 (2); Protein homeostasis > ubiquitin-proteasome system > 26S proteasome > 19S regulatory particle > non-ATPase components > regulatory component RPN13 (1); Protein homeostasis > ubiquitin-proteasome system > 26S proteasome > 19S regulatory particle > non-ATPase components > regulatory component RPN2 (4); Protein homeostasis > ubiquitin-proteasome system > 26S proteasome > 19S regulatory particle > non-ATPase components > regulatory component RPN3 (2); Protein homeostasis > ubiquitin-proteasome system > 26S proteasome > 19S regulatory particle > non-ATPase components > regulatory component RPN5 (5); Protein homeostasis > ubiquitin-proteasome system > 26S proteasome > 19S regulatory particle > non-ATPase components > regulatory component RPN6 (3); Protein homeostasis > ubiquitin-proteasome system > 26S proteasome > 19S regulatory particle > non-ATPase components > regulatory component RPN7 (2); Protein homeostasis > ubiquitin-proteasome system > 26S proteasome > 19S regulatory particle > non-ATPase components > regulatory component RPN8 (2); Protein homeostasis > ubiquitin-proteasome system > 26S proteasome > 19S regulatory particle > non-ATPase components > regulatory component RPN9 (2); Protein homeostasis > ubiquitin-proteasome system > 26S proteasome > 19S regulatory particle > non-ATPase components > regulatory component RPN10 (3)
